Pathway: Citrate cycle (TCA cycle) - Desulfofustis limnaeus
KEGG pathway dlm00020
Organism: Desulfofustis limnaeus (Prokaryotes > Bacteria > Thermodesulfobacteriota > Desulfofustis)
Projected from a reference pathway through KEGG orthologs, so not all of it need apply to this organism.
Class: Metabolism > Carbohydrate metabolism

The citrate cycle (TCA cycle, Krebs cycle) is an important aerobic pathway for the final steps of the oxidation of carbohydrates and fatty acids. The cycle starts with acetyl-CoA, the activated form of acetate, derived from glycolysis and pyruvate oxidation for carbohydrates and from beta oxidation of fatty acids. The two-carbon acetyl group in acetyl-CoA is transferred to the four-carbon compound of oxaloacetate to form the six-carbon compound of citrate. In a series of reactions two carbons in citrate are oxidized to CO2 and the reaction pathway supplies NADH for use in the oxidative phosphorylation and other metabolic processes. The pathway also supplies important precursor metabolites including 2-oxoglutarate. At the end of the cycle the remaining four-carbon part is transformed back to oxaloacetate. According to the genome sequence data, many organisms seem to lack genes for the full cycle, but contain genes for specific segments.

Citrate cycle, second carbon oxidation, 2-oxoglutarate => oxaloacetate (module M00011, complete in this genome)
Step 1: 2-Oxoglutarate + Enzyme N6-(lipoyl)lysine => [Dihydrolipoyllysine-residue succinyltransferase] S-succinyldihydrolipoyllysine. Reaction R00621 then R03316 or R01700. No gene is listed for this step.
Step 2: [Dihydrolipoyllysine-residue succinyltransferase] S-succinyldihydrolipoyllysine <=> Succinyl-CoA + Enzyme N6-(dihydrolipoyl)lysine. Reaction R02570. No gene is listed for this step.
Step 3: Enzyme N6-(dihydrolipoyl)lysine <=> Enzyme N6-(lipoyl)lysine. Enzyme N6-(dihydrolipoyl)lysine + NAD+ <=> Enzyme N6-(lipoyl)lysine + NADH + H+ (R07618, EC 1.8.1.4). Catalysed by dihydrolipoyl dehydrogenase: lpdA (DPPLL_11560), lpd (DPPLL_26150).
Alternative to steps 1-2: 2-Oxoglutarate <=> Succinyl-CoA. 2 Reduced ferredoxin + Succinyl-CoA + CO2 + 2 H+ <=> 2 Oxidized ferredoxin + 2-Oxoglutarate + CoA (R01197, EC 1.2.7.11, 1.2.7.3). Catalysed by 2-oxoglutarate/2-oxoacid ferredoxin oxidoreductase subunit alpha: DPPLL_15700, DPPLL_33600; 2-oxoglutarate/2-oxoacid ferredoxin oxidoreductase subunit beta: DPPLL_15710, DPPLL_33610; 2-oxoglutarate ferredoxin oxidoreductase subunit delta: DPPLL_15690; 2-oxoglutarate ferredoxin oxidoreductase subunit gamma: korC (DPPLL_15720).
Step 4: Succinyl-CoA <=> Succinate. ATP + Succinate + CoA <=> ADP + Orthophosphate + Succinyl-CoA (R00405, EC 6.2.1.5). Catalysed by succinyl-CoA synthetase alpha subunit: DPPLL_22660, sucD (DPPLL_38350); succinyl-CoA synthetase beta subunit: DPPLL_22680, sucC (DPPLL_38360).
Step 5: Succinate <=> Fumarate. Quinone + Succinate <=> Hydroquinone + Fumarate (R02164, EC 1.3.5.1). Catalysed by succinate dehydrogenase flavoprotein subunit: sdhA_1 (DPPLL_15360), sdhA_2 (DPPLL_15650); succinate dehydrogenase iron-sulfur subunit: DPPLL_15370, DPPLL_15640; succinate dehydrogenase cytochrome b subunit: DPPLL_15660.
Step 6: Fumarate <=> (S)-Malate. (S)-Malate <=> Fumarate + H2O (R01082, EC 4.2.1.2). Catalysed by fumarate hydratase, class I: DPPLL_11820; fumarate hydratase, class II: fumC (DPPLL_11620).
Step 7: (S)-Malate <=> Oxaloacetate. (S)-Malate + NAD+ <=> Oxaloacetate + NADH + H+ (R00342, EC 1.1.1.37). Catalysed by malate dehydrogenase: mdh (DPPLL_24640).

Pyruvate oxidation, pyruvate => acetyl-CoA (module M00307, complete in this genome)
Step 1: Pyruvate + Thiamin diphosphate => 2-(alpha-Hydroxyethyl)thiamine diphosphate. Pyruvate + Thiamin diphosphate <=> 2-(alpha-Hydroxyethyl)thiamine diphosphate + CO2 (R00014, EC 1.2.4.1). Catalysed by pyruvate dehydrogenase E1 component subunit alpha: bkdA (DPPLL_26180), pdhA (DPPLL_32820); pyruvate dehydrogenase E1 component subunit beta: bkdB (DPPLL_26170), acoB (DPPLL_32810); pyruvate dehydrogenase E1 component: aceE (DPPLL_11580).
Step 2: 2-(alpha-Hydroxyethyl)thiamine diphosphate + Enzyme N6-(lipoyl)lysine <=> [Dihydrolipoyllysine-residue acetyltransferase] S-acetyldihydrolipoyllysine + Thiamin diphosphate (R03270, EC 1.2.4.1). Catalysed by pyruvate dehydrogenase E1 component subunit alpha: bkdA, pdhA; pyruvate dehydrogenase E1 component subunit beta: bkdB, acoB; pyruvate dehydrogenase E1 component: aceE.
Step 3: [Dihydrolipoyllysine-residue acetyltransferase] S-acetyldihydrolipoyllysine <=> Acetyl-CoA + Enzyme N6-(dihydrolipoyl)lysine. Acetyl-CoA + Enzyme N6-(dihydrolipoyl)lysine <=> CoA + [Dihydrolipoyllysine-residue acetyltransferase] S-acetyldihydrolipoyllysine (R02569, EC 2.3.1.12). Catalysed by pyruvate dehydrogenase E2 component (dihydrolipoyllysine-residue acetyltransferase): pdhB (DPPLL_11570), DPPLL_26160, DPPLL_32800.
Alternative to steps 1-3: Pyruvate => Acetyl-CoA. Pyruvate + CoA + NAD+ <=> Acetyl-CoA + CO2 + NADH + H+ (R00209, EC 1.2.1.104). Catalysed by pyruvate dehydrogenase E1 component subunit alpha: bkdA, pdhA; pyruvate dehydrogenase E1 component subunit beta: bkdB, acoB; pyruvate dehydrogenase E1 component: aceE; dihydrolipoyl dehydrogenase: lpdA, lpd; pyruvate dehydrogenase E2 component (dihydrolipoyllysine-residue acetyltransferase): pdhB, DPPLL_26160, DPPLL_32800. Alternatively: 2 Reduced ferredoxin + Acetyl-CoA + CO2 + 2 H+ <=> 2 Oxidized ferredoxin + Pyruvate + CoA (R01196, EC 1.2.7.1, 1.2.7.11). Catalysed by 2-oxoglutarate/2-oxoacid ferredoxin oxidoreductase subunit alpha: DPPLL_15700, DPPLL_33600; 2-oxoglutarate/2-oxoacid ferredoxin oxidoreductase subunit beta: DPPLL_15710, DPPLL_33610; pyruvate-ferredoxin/flavodoxin oxidoreductase: poR (DPPLL_22600). Alternatively: Pyruvate + CoA + Oxidized flavodoxin <=> Acetyl-CoA + CO2 + Reduced flavodoxin (R10866, EC 1.2.8.1). Catalysed by pyruvate-ferredoxin/flavodoxin oxidoreductase: poR.
Step 4: Enzyme N6-(dihydrolipoyl)lysine <=> Enzyme N6-(lipoyl)lysine. Reaction R07618 (lpdA, lpd), as in step 3 of module M00011.

Citrate cycle (TCA cycle, Krebs cycle) (module M00009, partly present)
Step 1: Acetyl-CoA + Oxaloacetate <=> Citrate. Citrate + CoA <=> Acetyl-CoA + H2O + Oxaloacetate (R00351, EC 2.3.3.1, 2.3.3.5). Catalysed by citrate synthase: gltA_1 (DPPLL_04620), gltA_2 (DPPLL_26460), citZ (DPPLL_08800).
Step 2: Citrate <=> Isocitrate. Citrate <=> cis-Aconitate + H2O (R01325, EC 4.2.1.3). Catalysed by aconitate hydratase: DPPLL_22930. Then: Isocitrate <=> cis-Aconitate + H2O (R01900, EC 4.2.1.3). Catalysed by aconitate hydratase: DPPLL_22930. Alternatively: Citrate <=> Isocitrate (R01324, EC 4.2.1.3). Catalysed by aconitate hydratase: DPPLL_22930.
Step 3: Isocitrate => 2-Oxoglutarate. Reaction R01899 then R00268 or R00267 or R00709. No gene is listed for this step.
Step 4: 2-Oxoglutarate + Enzyme N6-(lipoyl)lysine => [Dihydrolipoyllysine-residue succinyltransferase] S-succinyldihydrolipoyllysine. Reaction R00621 then R03316 or R01700. No gene is listed for this step.
Step 5: [Dihydrolipoyllysine-residue succinyltransferase] S-succinyldihydrolipoyllysine <=> Succinyl-CoA + Enzyme N6-(dihydrolipoyl)lysine. Reaction R02570. No gene is listed for this step.
Step 6: Enzyme N6-(dihydrolipoyl)lysine <=> Enzyme N6-(lipoyl)lysine. Reaction R07618 (lpdA, lpd), as in step 3 of module M00011.
Alternative to steps 4-5: 2-Oxoglutarate <=> Succinyl-CoA. Reaction R01197 (DPPLL_15700, DPPLL_33600, DPPLL_15710, DPPLL_33610, DPPLL_15690, korC), as in the alternative to steps 1-2 of module M00011.
Step 7: Succinyl-CoA <=> Succinate. Reaction R00405 (DPPLL_22660, sucD, DPPLL_22680, sucC), as in step 4 of module M00011.
Step 8: Succinate <=> Fumarate. Reaction R02164 (sdhA_1, sdhA_2, DPPLL_15370, DPPLL_15640, DPPLL_15660), as in step 5 of module M00011.
Step 9: Fumarate <=> (S)-Malate. Reaction R01082 (DPPLL_11820, fumC), as in step 6 of module M00011.
Step 10: (S)-Malate <=> Oxaloacetate. Reaction R00342 (mdh), as in step 7 of module M00011.

Further reactions
Oxaloacetate => Phosphoenolpyruvate. GTP + Oxaloacetate <=> GDP + Phosphoenolpyruvate + CO2 (R00431, EC 4.1.1.32). Catalysed by phosphoenolpyruvate carboxykinase (GTP): DPPLL_04670.
Oxaloacetate => Phosphoenolpyruvate. ITP + Oxaloacetate <=> IDP + Phosphoenolpyruvate + CO2 (R00726, EC 4.1.1.32). Catalysed by phosphoenolpyruvate carboxykinase (GTP): DPPLL_04670.
Pyruvate => Oxaloacetate. ATP + Pyruvate + HCO3- <=> ADP + Orthophosphate + Oxaloacetate (R00344, EC 6.4.1.1). Catalysed by pyruvate carboxylase subunit B: pycB (DPPLL_34200), DPPLL_38300.

Compounds on the reference map, across all species
Pyruvate; Acetyl-CoA; 2-Oxoglutarate; Oxaloacetate; Succinate; Thiamin diphosphate; Phosphoenolpyruvate; Succinyl-CoA; Fumarate; (S)-Malate; Citrate; Isocitrate; cis-Aconitate; 2-(alpha-Hydroxyethyl)thiamine diphosphate; Oxalosuccinate; 3-Carboxy-1-hydroxypropyl-ThPP; Enzyme N6-(lipoyl)lysine; Enzyme N6-(dihydrolipoyl)lysine; [Dihydrolipoyllysine-residue succinyltransferase] S-succinyldihydrolipoyllysine; [Dihydrolipoyllysine-residue acetyltransferase] S-acetyldihydrolipoyllysine

Modules complete in this genome
Citrate cycle, second carbon oxidation, 2-oxoglutarate => oxaloacetate (M00011)
Gluconeogenesis, oxaloacetate => fructose-6P (M00003)
Pyruvate oxidation, pyruvate => acetyl-CoA (M00307)

Related pathways
Glycolysis / Gluconeogenesis; Ascorbate and aldarate metabolism; Fatty acid biosynthesis; Fatty acid degradation; Oxidative phosphorylation; Arginine biosynthesis; Alanine, aspartate and glutamate metabolism; Valine, leucine and isoleucine degradation; Tyrosine metabolism; D-Amino acid metabolism; Glyoxylate and dicarboxylate metabolism
